L-arginine biosynthesis in Cupriavidus cauae

Class: Amino-acid biosynthesis. Proteins placed by automatic annotation (unreviewed entries).

Sub-pathway: N(2)-acetyl-L-ornithine from L-glutamate
Step 1 of 4: amino-acid N-acetyltransferase (EC 2.3.1.1). Genes: argA (F1599_18640, A0A5M8AAU9)
  L-glutamate + acetyl-CoA = N-acetyl-L-glutamate + CoA + H(+) [RHEA:24292]
Step 1 of 4: amino-acid N-acetyltransferase (EC 2.3.1.1); glutamate N-acetyltransferase (EC 2.3.1.35). Genes: argJ (F1599_02270, A0A5M8B8Y7)
  L-glutamate + acetyl-CoA = N-acetyl-L-glutamate + CoA + H(+) [RHEA:24292]
  N(2)-acetyl-L-ornithine + L-glutamate = N-acetyl-L-glutamate + L-ornithine [RHEA:15349]
Step 2 of 4: acetylglutamate kinase (EC 2.7.2.8). Genes: argB (F1599_08420, A0A5M8AXW2)
  N-acetyl-L-glutamate + ATP = N-acetyl-L-glutamyl 5-phosphate + ADP [RHEA:14629]
Step 3 of 4: N-acetyl-gamma-glutamyl-phosphate reductase (EC 1.2.1.38). Genes: argC (F1599_08460, A0A5M8AXZ9), argC (F1599_05330, A0A5M8B3P5)
  N-acetyl-L-glutamate 5-semialdehyde + phosphate + NADP(+) = N-acetyl-L-glutamyl 5-phosphate + NADPH + H(+) [RHEA:21588]
Step 4 of 4: acetylornithine transaminase (EC 2.6.1.11). Genes: argD (F1599_20310, A0A5M8AAC4), argD (F1599_12975, A0A5M8AIU5)
  N(2)-acetyl-L-ornithine + 2-oxoglutarate = N-acetyl-L-glutamate 5-semialdehyde + L-glutamate [RHEA:18049]

Sub-pathway: carbamoyl phosphate from bicarbonate
Step 1 of 1: carbamoyl-phosphate synthase (glutamine-hydrolyzing) (EC 6.3.5.5). Genes: carA (F1599_07420, A0A5M8B0P2)
  hydrogencarbonate + L-glutamine + 2 ATP + H2O = carbamoyl phosphate + L-glutamate + 2 ADP + phosphate + 2 H(+) [RHEA:18633]
  L-glutamine + H2O = L-glutamate + NH4(+) [RHEA:15889]
Step 1 of 1: carbamoyl-phosphate synthase (glutamine-hydrolyzing) (EC 6.3.5.5); carbamoyl-phosphate synthase (ammonia) (EC 6.3.4.16). Genes: carB (F1599_07410, A0A5M8AYN6)
  hydrogencarbonate + L-glutamine + 2 ATP + H2O = carbamoyl phosphate + L-glutamate + 2 ADP + phosphate + 2 H(+) [RHEA:18633]
  hydrogencarbonate + NH4(+) + 2 ATP = carbamoyl phosphate + 2 ADP + phosphate + 2 H(+) [RHEA:18029]

Sub-pathway: L-arginine from L-ornithine and carbamoyl phosphate
Step 1 of 3: ornithine carbamoyltransferase (EC 2.1.3.3). Genes: argF (F1599_13175, A0A5M8ASV4)
  carbamoyl phosphate + L-ornithine = L-citrulline + phosphate + H(+) [RHEA:19513]
Step 2 of 3: argininosuccinate synthase (EC 6.3.4.5). Genes: argG (F1599_13170, A0A5M8AKC7)
  L-citrulline + L-aspartate + ATP = 2-(N(omega)-L-arginino)succinate + AMP + diphosphate + H(+) [RHEA:10932]
Step 3 of 3: argininosuccinate lyase (EC 4.3.2.1). Genes: argH (F1599_22110, A0A5M8A5R6), argH (F1599_21105, A0A5M8AAP5), F1599_09235 (A0A5M8ATV3)
  2-(N(omega)-L-arginino)succinate = fumarate + L-arginine [RHEA:24020]
